Phosphatidylinositol signaling pathway in Branchiostoma lanceolatum

Class: Signal transduction. Proteins placed by automatic annotation (unreviewed entries).

Member. Genes: INPP4A (BLAG_LOCUS20828, A0A8K0ESV5)
  1D-myo-inositol 3,4-bisphosphate + H2O = 1D-myo-inositol 3-phosphate + phosphate [RHEA:43388]
  1D-myo-inositol 1,3,4-trisphosphate + H2O = 1D-myo-inositol 1,3-bisphosphate + phosphate [RHEA:43392]
Member. Genes: INPP4A (BLAG_LOCUS20828, A0A8K0EY50)
  1D-myo-inositol 1,3,4-trisphosphate + H2O = 1D-myo-inositol 1,3-bisphosphate + phosphate [RHEA:43392]
  1D-myo-inositol 3,4-bisphosphate + H2O = 1D-myo-inositol 3-phosphate + phosphate [RHEA:43388]
